Organism: Rhodohalobacter barkolensis. Proteins placed by automatic annotation (unreviewed entries).

Sub-pathway: L-histidine from 5-phospho-alpha-D-ribose 1-diphosphate
Step 1 of 9: ATP phosphoribosyltransferase (EC 2.4.2.17). Genes: hisG (CWD77_08500, A0A2N0VHJ0)
  1-(5-phospho-beta-D-ribosyl)-ATP + diphosphate = 5-phospho-alpha-D-ribose 1-diphosphate + ATP [RHEA:18473]
Step 2 of 9: phosphoribosyl-ATP diphosphatase (EC 3.6.1.31). Genes: hisE (CWD77_08465, A0A2N0VHC6)
  1-(5-phospho-beta-D-ribosyl)-ATP + H2O = 1-(5-phospho-beta-D-ribosyl)-5'-AMP + diphosphate + H(+) [RHEA:22828]
Step 3 of 9: phosphoribosyl-AMP cyclohydrolase (EC 3.5.4.19); phosphoribosyl-ATP diphosphatase (EC 3.6.1.31). Genes: CWD77_01450 (A0A2N0VJ02)
  1-(5-phospho-beta-D-ribosyl)-5'-AMP + H2O = 1-(5-phospho-beta-D-ribosyl)-5-[(5-phospho-beta-D-ribosylamino)methylideneamino]imidazole-4-carboxamide [RHEA:20049]
  1-(5-phospho-beta-D-ribosyl)-ATP + H2O = 1-(5-phospho-beta-D-ribosyl)-5'-AMP + diphosphate + H(+) [RHEA:22828]
Step 4 of 9: 1-(5-phosphoribosyl)-5-[(5-phosphoribosylamino)methylideneamino]imidazole-4-carboxamide isomerase (EC 5.3.1.16). Genes: hisA (CWD77_08475, A0A2N0VHD1)
  1-(5-phospho-beta-D-ribosyl)-5-[(5-phospho-beta-D-ribosylamino)methylideneamino]imidazole-4-carboxamide = 5-[(5-phospho-1-deoxy-D-ribulos-1-ylimino)methylamino]-1-(5-phospho-beta-D-ribosyl)imidazole-4-carboxamide [RHEA:15469]
Step 5 of 9: imidazole glycerol-phosphate synthase (EC 4.3.2.10). Genes: hisF (CWD77_08470, A0A2N0VHC4)
  5-[(5-phospho-1-deoxy-D-ribulos-1-ylimino)methylamino]-1-(5-phospho-beta-D-ribosyl)imidazole-4-carboxamide + L-glutamine = D-erythro-1-(imidazol-4-yl)glycerol 3-phosphate + 5-amino-1-(5-phospho-beta-D-ribosyl)imidazole-4-carboxamide + L-glutamate + H(+) [RHEA:24793]
Step 5 of 9: imidazole glycerol-phosphate synthase (EC 4.3.2.10); glutaminase (EC 3.5.1.2). Genes: hisH (CWD77_08480, A0A2N0VHE8)
  5-[(5-phospho-1-deoxy-D-ribulos-1-ylimino)methylamino]-1-(5-phospho-beta-D-ribosyl)imidazole-4-carboxamide + L-glutamine = D-erythro-1-(imidazol-4-yl)glycerol 3-phosphate + 5-amino-1-(5-phospho-beta-D-ribosyl)imidazole-4-carboxamide + L-glutamate + H(+) [RHEA:24793]
  L-glutamine + H2O = L-glutamate + NH4(+) [RHEA:15889]
Step 6 of 9: imidazoleglycerol-phosphate dehydratase (EC 4.2.1.19). Genes: hisB (CWD77_08485, A0A2N0VHC8)
  D-erythro-1-(imidazol-4-yl)glycerol 3-phosphate = 3-(imidazol-4-yl)-2-oxopropyl phosphate + H2O [RHEA:11040]
Step 7 of 9: histidinol-phosphate transaminase (EC 2.6.1.9). Genes: hisC (CWD77_08490, A0A2N0VHC5), hisC (CWD77_00035, A0A2N0VI91)
  L-histidinol phosphate + 2-oxoglutarate = 3-(imidazol-4-yl)-2-oxopropyl phosphate + L-glutamate [RHEA:23744]
Step 8 of 9: histidinol-phosphatase (EC 3.1.3.15). Genes: hisN (CWD77_02160, A0A2N0VMG8)
  L-histidinol phosphate + H2O = L-histidinol + phosphate [RHEA:14465]
Step 9 of 9: histidinol dehydrogenase (EC 1.1.1.23). Genes: hisD (CWD77_08495, A0A2N0VHD4)
  L-histidinol + 2 NAD(+) + H2O = L-histidine + 2 NADH + 3 H(+) [RHEA:20641]

Pathway: L-histidine biosynthesis (amino-acid biosynthesis) in Rhodohalobacter barkolensis.
